One subsystem of EMBL GEMs Chlorobium luteolum DSM 273, a genome-scale metabolic model of Chlorobium luteolum DSM 273: 123 reactions and 91 genes.
The model file names no subsystems; reactions are grouped by the subsystem or pathway that their identifiers have in BiGG, VMH, KEGG or MetaCyc, so a group may be only a fragment of its pathway.

reaction | equation | compartment | EC | gene rule | PMID
4-amino-4-deoxychorismate synthase | Chorismate + L-Glutamine -> 4-amino-4-deoxychorismate + L-Glutamate | cytosol | 2.6.1.85 | WP_011358409.1 | -
4-aminobenzoate synthase | 4-amino-4-deoxychorismate -> 4-Aminobenzoate + H+ + Pyruvate | cytosol | 4.1.3.38 | WP_011358409.1 or WP_011358834.1 | -
Dihydropteroate synthase | 4-Aminobenzoate + 6-hydroxymethyl-dihydropterin pyrophosphate -> Dihydropteroate + Diphosphate | cytosol | 2.5.1.15 | WP_011358402.1 | -
Dihydrofolate synthase | ATP + Dihydropteroate + L-Glutamate -> ADP + 7,8-Dihydrofolate + H+ + Phosphate | cytosol | 6.3.2.17 | WP_011358483.1 | -
Dihydrofolate reductase | 7,8-Dihydrofolate + H+ + NADPH <-> NADP+ + 5,6,7,8-Tetrahydrofolate | cytosol | 1.5.1.3 | - | -
1-deoxy-D-xylulose 5-phosphate synthase | Glyceraldehyde 3-phosphate + H+ + Pyruvate -> CO2 + 1-deoxy-D-xylulose 5-phosphate | cytosol | 2.2.1.7 | WP_011357213.1 | -
1-deoxy-D-xylulose reductoisomerase | 1-deoxy-D-xylulose 5-phosphate + H+ + NADPH -> 2-C-methyl-D-erythritol 4-phosphate + NADP+ | cytosol | 1.1.1.267 | WP_011356843.1 | -
2-C-methyl-D-erythritol 4-phosphate cytidylyltransferase | 2-C-methyl-D-erythritol 4-phosphate + CTP + H+ -> 4-(cytidine 5'-diphospho)-2-C-methyl-D-erythritol + Diphosphate | cytosol | 2.7.7.60 | WP_011358046.1 | -
4-(cytidine 5'-diphospho)-2-C-methyl-D-erythritol kinase | 4-(cytidine 5'-diphospho)-2-C-methyl-D-erythritol + ATP -> 2-phospho-4-(cytidine 5'-diphospho)-2-C-methyl-D-erythritol + ADP + H+ | cytosol | 2.7.1.148 | WP_011358227.1 | -
2-C-methyl-D-erythritol 2,4-cyclodiphosphate synthase | 2-phospho-4-(cytidine 5'-diphospho)-2-C-methyl-D-erythritol -> 2-C-methyl-D-erythritol 2,4-cyclodiphosphate + CMP | cytosol | 4.6.1.12 | WP_011358324.1 | -
2C-methyl-D-erythritol 2,4 cyclodiphosphate dehydratase | 2-C-methyl-D-erythritol 2,4-cyclodiphosphate + NADH -> 1-hydroxy-2-methyl-2-(E)-butenyl 4-diphosphate + H2O + NAD+ | cytosol | - | - | -
1-hydroxy-2-methyl-2-(E)-butenyl 4-diphosphate reductase (dmpp) | H+ + 1-hydroxy-2-methyl-2-(E)-butenyl 4-diphosphate + NADH -> Dimethylallyl diphosphate + H2O + NAD+ | cytosol | 1.17.1.2 | WP_011358458.1 or WP_011358462.1 | -
Dimethylallyltranstransferase | Dimethylallyl diphosphate + Isopentenyl diphosphate -> Geranyl diphosphate + Diphosphate | cytosol | 2.5.1.1 | WP_011357953.1 or WP_011358491.1 | -
Geranyltranstransferase | Geranyl diphosphate + Isopentenyl diphosphate -> Farnesyl diphosphate + Diphosphate | cytosol | 2.5.1.10 | WP_011357953.1 or WP_011358087.1 or WP_011358491.1 | -
Octaprenyl pyrophosphate synthase | Farnesyl diphosphate + 5 Isopentenyl diphosphate -> All-trans-Octaprenyl diphosphate + 5 Diphosphate | cytosol | 2.5.1.90 | WP_011357953.1 or WP_011358491.1 | -
1,4-dihydroxy-2-naphthoate octaprenyltransferase | 1,4-Dihydroxy-2-naphthoate + All-trans-Octaprenyl diphosphate -> 2-Demethylmenaquinone 8 + CO2 + H+ + Diphosphate | cytosol | - | WP_011358244.1 | -
1,4-dihydroxy-2-naphthoate octaprenyltransferase | 1,4-Dihydroxy-2-naphthoate + H+ + All-trans-Octaprenyl diphosphate -> 2-Demethylmenaquinol 8 + CO2 + Diphosphate | cytosol | 2.5.1.74 | WP_011358244.1 | -
S-adenosylmethione:2-demthylmenaquinole methyltransferase (menaquinone 8) | 2-Demethylmenaquinol 8 + S-Adenosyl-L-methionine -> S-Adenosyl-L-homocysteine + H+ + Menaquinol 8 | cytosol | 2.1.1.163 | WP_011358423.1 | -
Undecaprenyl diphosphate synthase | Farnesyl diphosphate + 8 Isopentenyl diphosphate -> 8 Diphosphate + Undecaprenyl diphosphate | cytosol | 2.5.1, 2.5.1.31, 2.5.1. | WP_011358476.1 | -
Isopentenyl-diphosphate D-isomerase | Isopentenyl diphosphate <-> Dimethylallyl diphosphate | cytosol | 5.3.3.2 | WP_011358490.1 | -
1-hydroxy-2-methyl-2-(E)-butenyl 4-diphosphate reductase (ipdp) | H+ + 1-hydroxy-2-methyl-2-(E)-butenyl 4-diphosphate + NADH -> H2O + Isopentenyl diphosphate + NAD+ | cytosol | 1.17.1.2 | WP_011358458.1 or WP_011358462.1 | -
2C-methyl-D-erythritol 2,4 cyclodiphosphate dehydratase | 2-C-methyl-D-erythritol 2,4-cyclodiphosphate + 2 Flavodoxin reduced + H+ -> 2 Flavodoxin semi oxidized + 1-hydroxy-2-methyl-2-(E)-butenyl 4-diphosphate + H2O | cytosol | - | - | -
Pyridoxine 5'-phosphate synthase | 1-deoxy-D-xylulose 5-phosphate + NAD+ + O-Phospho-4-hydroxy-L-threonine -> CO2 + H+ + 2 H2O + NADH + Pyridoxine 5'-phosphate + Phosphate | cytosol | - | WP_011357209.1 and WP_011357337.1 | -
Pyridoxine 5'-phosphate oxidase (anaerboic | NAD+ + Pyridoxine 5'-phosphate -> H+ + NADH + Pyridoxal 5'-phosphate | cytosol | - | - | -
D-alanine transaminase | D-Alanine + Pyridoxal 5'-phosphate -> Pyridoxamine 5'-phosphate + Pyruvate | cytosol | - | WP_011358316.1 | -
Hypothetical enyme | H2O + Pyridoxamine 5'-phosphate -> Phosphate + Pyridoxamine | cytosol | 3.1.3.74 | - | -
Pyridoxamine kinase | ATP + Pyridoxamine -> ADP + H+ + Pyridoxamine 5'-phosphate | cytosol | 2.7.1.35 | - | -
Pyridoxamine 5'-phosphate oxidase | H2O + O2 + Pyridoxamine 5'-phosphate -> Hydrogen peroxide + Ammonium + Pyridoxal 5'-phosphate | cytosol | 1.4.3.5 | - | -
Alanine transaminase | L-Alanine + Pyridoxal 5'-phosphate -> Pyridoxamine 5'-phosphate + Pyruvate | cytosol | - | WP_011358316.1 | -
Thiazole phosphate synthesis | ATP + Dehydroglycine + 1-deoxy-D-xylulose 5-phosphate + H+ + IscS with bound sulfur + NADPH -> 4-Methyl-5-(2-phosphoethyl)-thiazole + AMP + CO2 + 2 H2O + IscS sulfur acceptor protein + NADP+ + Diphosphate | cytosol | - | WP_011356998.1 and WP_011357694.1 and WP_011358290.1 and WP_011358293.1 | -
Thiamine-phosphate diphosphorylase | 2-Methyl-4-amino-5-hydroxymethylpyrimidine diphosphate + 4-Methyl-5-(2-phosphoethyl)-thiazole + H+ -> Diphosphate + Thiamin monophosphate | cytosol | 2.5.1.3 | WP_011357693.1 or WP_011357694.1 | -
Thiamine-phosphate kinase | ATP + Thiamin monophosphate -> ADP + Thiamine diphosphate | cytosol | 2.7.4.16 | WP_011358640.1 | -
2-oxoglutarate decarboxylase | 2-Oxoglutarate + H+ + Thiamine diphosphate -> CO2 + Succinate semialdehyde-thiamin diphosphate anion | cytosol | 4.1.1.71 | WP_011357094.1 | -
2-succinyl-6-hydroxy-2,4-cyclohexadiene 1-carboxylate synthase | Isochorismate + Succinate semialdehyde-thiamin diphosphate anion -> 2-Succinyl-6-hydroxy-2,4-cyclohexadiene-1-carboxylate + Pyruvate + Thiamine diphosphate | cytosol | - | WP_011357094.1 | -
O-succinylbenzoate-CoA synthase | 2-Succinyl-6-hydroxy-2,4-cyclohexadiene-1-carboxylate -> H2O + O-Succinylbenzoate | cytosol | 4.2.1.113 | WP_011357090.1 | -
O-succinylbenzoate-CoA ligase | ATP + CoA + O-Succinylbenzoate -> AMP + Diphosphate + O-Succinylbenzoyl-CoA | cytosol | 6.2.1.26 | WP_011357089.1 | -
1,4-dihydroxy-2-napthoyl-CoA synthase | H+ + O-Succinylbenzoyl-CoA -> 1,4-dihydroxy-2-napthoyl-CoA + H2O | cytosol | - | WP_011357091.1 | -
1,4-dihydroxy-2-napthoyl-CoA thioesterase | 1,4-dihydroxy-2-napthoyl-CoA + H2O -> CoA + 1,4-Dihydroxy-2-naphthoate + H+ | cytosol | - | - | -
Naphthoate synthase | O-Succinylbenzoyl-CoA -> CoA + 1,4-Dihydroxy-2-naphthoate | cytosol | 4.1.3.36 | WP_011357091.1 | -
ISC Cysteine desulfuration | L-Cysteine + IscS sulfur acceptor protein -> L-Alanine + IscS with bound sulfur | cytosol | - | WP_011356998.1 | -
ISC [2Fe-2S] regeneration | [2Fe-1S] desulfurated iron-sulfur cluster + IscS with bound sulfur + IscU scaffold protein -> 4 H+ + IscS sulfur acceptor protein + IscU with bound [2Fe-2S] cluster | cytosol | - | WP_011356998.1 and WP_011356999.1 | -
ISC [2Fe-2S] Synthesis II | FADH2 + 2 Fe2+ + 2 IscS with bound sulfur + IscU with bound [2Fe-2S] cluster -> FAD + 6 H+ + 2 IscS sulfur acceptor protein + IscU with two bound [2Fe-2S] clusters | cytosol | - | WP_011356998.1 and WP_011356999.1 | -
ISC [4Fe-4S] Reduction | FADH2 + 2 H+ + IscU with two bound [2Fe-2S] clusters -> FAD + IscU with bound [4Fe-4S] cluster | cytosol | - | WP_011356998.1 and WP_011356999.1 | -
ISC [4Fe-4S] Transfer | 4 H+ + IscU with bound [4Fe-4S] cluster -> [4Fe-4S] iron-sulfur cluster + IscU scaffold protein | cytosol | - | WP_011356998.1 and WP_011356999.1 | -
Lipoate synthase | [4Fe-4S] iron-sulfur cluster + 2 S-Adenosyl-L-methionine + H+ + NAD+ + Octanoate (protein bound) -> [2Fe-2S] iron-sulfur cluster + 2 5'-Deoxyadenosine + 2 Fe2+ + Lipoate (protein bound) + 2 L-Methionine + NADH | cytosol | - | WP_011357818.1 | -
Biotin synthase | [2Fe-2S] iron-sulfur cluster + S-Adenosyl-L-methionine + Dethiobiotin -> [2Fe-1S] desulfurated iron-sulfur cluster + Biotin + 5'-Deoxyadenosine + H+ + L-Methionine | cytosol | - | WP_041463946.1 | -
Biotin synthase | Dethiobiotin + 2 Sulfur <-> Biotin + Hydrogen sulfide | cytosol | 2.8.1.6 | - | -
5'-deoxyadenosine nuclosidase | 5'-Deoxyadenosine + H2O -> 5'-deoxyribose + Adenine | cytosol | - | - | -
Ferrochelatase | Fe2+ + Protoporphyrin -> 2 H+ + Protoheme | cytosol | 4.99.1.1 | - | -
Sirohydrochlorin ferrochelatase | Fe2+ + Sirohydrochlorin -> 3 H+ + Siroheme | cytosol | 4.99.1.4 | WP_011356815.1 or WP_011356816.1 or WP_041463879.1 or WP_041463880.1 | -
ISC [2Fe-2S] Transfer | 4 H+ + IscU with bound [2Fe-2S] cluster -> [2Fe-2S] iron-sulfur cluster + IscU scaffold protein | cytosol | - | WP_011356998.1 and WP_011356999.1 | -
MoaD sulfuration (nadh, assumed) | IscS with bound sulfur + MoaD Protein with bound AMP + NADH -> AMP + IscS sulfur acceptor protein + MoaD Protein with thiocarboxylate + NAD+ | cytosol | - | - | -
Molybdopterin synthase | Cyclic pyranopterin monophosphate + Cu2+ + 2 MoaD Protein with thiocarboxylate -> 5 H+ + 2 MoaD Protein with carboxylate + Molybdopterin | cytosol | - | - | -
Molybdopterin synthase sulfurylase | ATP + H+ + MoaD Protein with carboxylate -> MoaD Protein with bound AMP + Diphosphate | cytosol | - | - | -
Molybdopterin adenylyltransferase | ATP + H+ + Molybdopterin -> Adenylated molybdopterin + Diphosphate | cytosol | 2.7.7.75 | - | -
Bis-molybdenum cofactor synthase | Molybdenum cofactor + Adenylated molybdopterin -> AMP + Bis-molybdenum cofactor + Cu2+ | cytosol | - | WP_011356915.1 | -
Bis-molybdopterin guanine dinucleotide synthase (single GDP) | Bis-molybdenum cofactor + GTP + H+ -> Bis-molybdopterin mono-guanine dinucleotide + Diphosphate | cytosol | - | WP_011356909.1 | -
Bis-molybdopterin guanine dinucleotide synthase | Bis-molybdopterin mono-guanine dinucleotide + GTP + H+ -> Bis-molybdopterin guanine dinucleotide + Diphosphate | cytosol | - | WP_011356909.1 | -
Molybdenum cofactor synthase | 2 H+ + Molybdate + Adenylated molybdopterin -> AMP + Cu2+ + H2O + Molybdenum cofactor | cytosol | - | WP_011356915.1 | -
Glutamyl-tRNA synthetase | ATP + L-Glutamate + TRNA (Glu) -> AMP + L-Glutamyl-tRNA(Glu) + Diphosphate | cytosol | 6.1.1.24 | WP_041464184.1 | -
Glutamyl-tRNA reductase | L-Glutamyl-tRNA(Glu) + H+ + NADPH -> L-Glutamate 1-semialdehyde + NADP+ + TRNA (Glu) | cytosol | 1.2.1.70 | WP_011358157.1 | -
Glutamate-1-semialdehyde aminotransferase | L-Glutamate 1-semialdehyde <-> 5-Amino-4-oxopentanoate | cytosol | 5.4.3.8 | WP_011358750.1 | -
Porphobilinogen synthase | 2 5-Amino-4-oxopentanoate -> H+ + 2 H2O + Porphobilinogen | cytosol | 4.2.1.24 | WP_041463863.1 | -
Hydroxymethylbilane synthase | H2O + 4 Porphobilinogen -> Hydroxymethylbilane + 4 Ammonium | cytosol | 4.3.1.8 | WP_011358158.1 | -
Uroporphyrinogen-III synthase | Hydroxymethylbilane -> H2O + Uroporphyrinogen III | cytosol | 4.2.1.75 | WP_011356816.1 | -
Uroporphyrinogen methyltransferase | 2 S-Adenosyl-L-methionine + Uroporphyrinogen III -> 2 S-Adenosyl-L-homocysteine + Dihydrosirohydrochlorin + H+ | cytosol | 2.1.1.107 | WP_011356815.1 or WP_011356816.1 or WP_041463879.1 | -
Sirohydrochlorin dehydrogenase (NAD) | Dihydrosirohydrochlorin + NAD+ -> H+ + NADH + Sirohydrochlorin | cytosol | 1.3.1.76 | WP_011356815.1 or WP_011356816.1 or WP_041463879.1 or WP_041463880.1 | -
SHCHD3 | Dihydrosirohydrochlorin + NAD+ -> H+ + NADH + Sirohydrochlorin 2 | cytosol | - | WP_011356815.1 | -
Uroporphyrinogen decarboxylase (uroporphyrinogen III) | 4 H+ + Uroporphyrinogen III -> 4 CO2 + Coproporphyrinogen III | cytosol | 4.1.1.37 | WP_011358704.1 | -
Coproporphyrinogen oxidase (O2 required) | Coproporphyrinogen III + 2 H+ + O2 -> 2 CO2 + 2 H2O + Protoporphyrinogen IX | cytosol | 1.3.3.3 | WP_011356985.1 | -
Protoporphyrinogen oxidase (aerobic) | 1.5 O2 + Protoporphyrinogen IX -> 3 H2O + Protoporphyrin | cytosol | 1.3.3.4 | WP_011358221.1 | -
Oxygen Independent coproporphyrinogen-III oxidase | 2 S-Adenosyl-L-methionine + Coproporphyrinogen III -> 2 CO2 + 2 5'-Deoxyadenosine + 2 L-Methionine + Protoporphyrinogen IX | cytosol | 1.3.99.22 | WP_011356985.1 or WP_011358305.1 | -
O-Phospho-4-hydroxy-L-threonine:2-oxoglutarate aminotransferase | L-Glutamate + 2-Oxo-3-hydroxy-4-phosphobutanoate <-> 2-Oxoglutarate + O-Phospho-4-hydroxy-L-threonine | cytosol | 2.6.1.52 | - | -
2-succinyl-5-enolpyruvyl-6-hydroxy-3-cyclohexene-1-carboxylate synthase | 2-Oxoglutarate + H+ + Isochorismate -> 2-succinyl-5-enolpyruvyl-6-hydroxy-3-cyclohexene-1-carboxylate + CO2 | cytosol | 2.2.1.9 | WP_011357094.1 | -
2-succinyl-6-hydroxy-2,4-cyclohexadiene 1-carboxylate synthase | 2-succinyl-5-enolpyruvyl-6-hydroxy-3-cyclohexene-1-carboxylate -> 2-Succinyl-6-hydroxy-2,4-cyclohexadiene-1-carboxylate + Pyruvate | cytosol | 4.2.99.20 | WP_011357092.1 | -
4-Hydroxy-L-threonine synthase | H2O + O-Phospho-4-hydroxy-L-threonine -> 4-Hydroxy-L-threonine + Phosphate | cytosol | 4.2.3.1 | WP_011358699.1 | -
4-Hydroxy-L-threonine kinase | 4-Hydroxy-L-threonine + ATP -> ADP + H+ + O-Phospho-4-hydroxy-L-threonine | cytosol | 2.7.1 | - | -
4-amino-2-methyl-5-phosphomethylpyrimidine synthetase | 5-amino-1-(5-phospho-D-ribosyl)imidazole + H2O -> 4-Amino-2-methyl-5-phosphomethylpyrimidine + 2 Formate + 4 H+ | cytosol | - | WP_011358194.1 | -
Phosphomethylpyrimidine kinase | 4-Amino-2-methyl-5-phosphomethylpyrimidine + ATP -> 2-Methyl-4-amino-5-hydroxymethylpyrimidine diphosphate + ADP | cytosol | 2.7.4.7 | WP_011357693.1 | -
4-amino-2-methyl-5-phosphomethylpyrimidine synthetase | 5-amino-1-(5-phospho-D-ribosyl)imidazole + H2O + NAD+ -> 4-Amino-2-methyl-5-phosphomethylpyrimidine + 2 Formate + 3 H+ + NADH | cytosol | - | WP_011358194.1 | -
Aspartate 1-decarboxylase | L-Aspartate + H+ -> Beta-Alanine + CO2 | cytosol | 4.1.1.15 | WP_011358495.1 | -
Pantothenate synthase | Beta-Alanine + ATP + (R)-Pantoate -> AMP + H+ + (R)-Pantothenate + Diphosphate | cytosol | 6.3.2.1 | WP_011358360.1 or WP_011358459.1 | -
Pantothenate kinase | ATP + (R)-Pantothenate -> D-4'-Phosphopantothenate + ADP + H+ | cytosol | 2.7.1.33 | WP_011358139.1 or WP_041463704.1 | -
Phosphopantothenate-cysteine ligase | D-4'-Phosphopantothenate + CTP + L-Cysteine -> N-((R)-4-Phosphopantothenoyl)-L-cysteine + CMP + H+ + Diphosphate | cytosol | 6.3.2.5 | WP_011358623.1 | -
Phosphopantothenoylcysteine decarboxylase | N-((R)-4-Phosphopantothenoyl)-L-cysteine + H+ -> CO2 + Pantetheine 4'-phosphate | cytosol | 4.1.1.36 | WP_011358623.1 | -
Pantetheine-phosphate adenylyltransferase | ATP + H+ + Pantetheine 4'-phosphate -> Dephospho-CoA + Diphosphate | cytosol | 2.7.7.3 | WP_011357924.1 | -
Dephospho-CoA kinase | ATP + Dephospho-CoA -> ADP + CoA + H+ | cytosol | 2.7.1.24 | WP_011357956.1 | -
L-aspartate oxidase | L-Aspartate + O2 -> H+ + Hydrogen peroxide + Iminoaspartate | cytosol | 1.4.3.16 | WP_041463754.1 | -
Quinolinate synthase | Dihydroxyacetone phosphate + Iminoaspartate -> 2 H2O + Phosphate + Quinolinate | cytosol | 2.5.1.72 | WP_011357333.1 | -
Nicotinate-nucleotide diphosphorylase (carboxylating) | 2 H+ + 5-Phospho-alpha-D-ribose 1-diphosphate + Quinolinate -> CO2 + Nicotinate D-ribonucleotide + Diphosphate | cytosol | 2.4.2.19 | WP_011357033.1 or WP_011358433.1 | -
Biotin synthase | S-Adenosyl-L-methionine + Dethiobiotin + Sulfur -> Biotin + 5'-Deoxyadenosine + H+ + L-Methionine | cytosol | 2.8.1.6 | WP_041463946.1 | -
Cyclic pyranopterin monophosphate synthase | GTP + H2O -> Cyclic pyranopterin monophosphate + Diphosphate | cytosol | 4.1.99.18 | WP_011356914.1 and WP_011358273.1 | -
3,4-Dihydroxy-2-butanone-4-phosphate synthase | D-Ribulose 5-phosphate -> 3,4-dihydroxy-2-butanone 4-phosphate + Formate + H+ | cytosol | 4.1.99.12 | WP_011358317.1 | -
Riboflavin synthase | 4-(1-D-Ribitylamino)-5-aminouracil + 3,4-dihydroxy-2-butanone 4-phosphate -> 6,7-Dimethyl-8-(1-D-ribityl)lumazine + 2 H2O + Phosphate | cytosol | 2.5.1.78 | WP_011358701.1 or (WP_011357480.1 and WP_011358701.1) | -
Riboflavin synthase | 2 6,7-Dimethyl-8-(1-D-ribityl)lumazine -> 4-(1-D-Ribitylamino)-5-aminouracil + Riboflavin | cytosol | 2.5.1.9 | WP_011357480.1 or (WP_011357480.1 and WP_011358701.1) | -
Riboflavin kinase | ATP + Riboflavin -> ADP + FMN + H+ | cytosol | 2.7.1.26 | WP_011358502.1 | -
FMN adenylyltransferase | ATP + FMN + H+ -> FAD + Diphosphate | cytosol | 2.7.7.2 | WP_011358502.1 | -
Erythrose 4-phosphate dehydrogenase | D-Erythrose 4-phosphate + H2O + NAD+ <-> 4-Phospho-D-erythronate + 2 H+ + NADH | cytosol | 1.2.1.72 | WP_011358216.1 | -
Erythronate 4-phosphate (4per) dehydrogenase | 4-Phospho-D-erythronate + NAD+ <-> H+ + NADH + 2-Oxo-3-hydroxy-4-phosphobutanoate | cytosol | 1.1.1.290 | - | -
GDP diphosphokinase | ATP + GDP -> AMP + H+ + Guanosine 3',5'-bis(diphosphate) | cytosol | 2.7.6.5 | WP_011357155.1 | -
Guanosine-3',5'-bis(diphosphate) 3'-diphosphatase | H2O + Guanosine 3',5'-bis(diphosphate) -> GDP + Diphosphate | cytosol | 3.1.7.2 | WP_011358739.1 | -
GTP cyclohydrolase I | GTP + H2O -> 2-Amino-4-hydroxy-6-(erythro-1,2,3-trihydroxypropyl)dihydropteridine triphosphate + Formate + H+ | cytosol | 3.5.4.16 | WP_011358353.1 or WP_041463790.1 | -
Dihydroneopterin triphosphate pyrophosphatase | 2-Amino-4-hydroxy-6-(erythro-1,2,3-trihydroxypropyl)dihydropteridine triphosphate + H2O -> Dihydroneopterin monophosphate + H+ + Diphosphate | cytosol | 3.6.1.67 | WP_011357253.1 or WP_011357993.1 or WP_011358393.1 | -
Dihydroneopterin monophosphate dephosphorylase | Dihydroneopterin monophosphate + H2O -> Dihydroneopterin + Phosphate | cytosol | 3.6.1.- | WP_011358393.1 or WP_041464034.1 | -
Dihydroneopterin aldolase reversible | Dihydroneopterin <-> 6-hydroxymethyl dihydropterin + Glycolaldehyde | cytosol | 4.1.2.25 | WP_011358800.1 | -
6-hydroxymethyl-dihydropterin pyrophosphokinase | 6-hydroxymethyl dihydropterin + ATP -> 6-hydroxymethyl-dihydropterin pyrophosphate + AMP + H+ | cytosol | 2.7.6.3 | WP_011357031.1 | -
GTP cyclohydrolase II (25drapp) | GTP + 3 H2O -> 2,5-Diamino-6-(ribosylamino)-4-(3H)-pyrimidinone 5'-phosphate + Formate + 2 H+ + Diphosphate | cytosol | 3.5.4.25 | WP_011358317.1 | -
Diaminohydroxyphosphoribosylaminopryrimidine deaminase (25drapp) | 2,5-Diamino-6-(ribosylamino)-4-(3H)-pyrimidinone 5'-phosphate + H+ + H2O -> 5-Amino-6-(5'-phosphoribosylamino)uracil + Ammonium | cytosol | 3.5.4.26 | WP_011357476.1 | -
5-amino-6-(5-phosphoribosylamino)uracil reductase | 5-Amino-6-(5'-phosphoribosylamino)uracil + H+ + NADPH -> 5-Amino-6-(5'-phosphoribitylamino)uracil + NADP+ | cytosol | 1.1.1.193 | WP_011357476.1 | -
Pyrimidine phosphatase | 5-Amino-6-(5'-phosphoribitylamino)uracil + H2O -> 4-(1-D-Ribitylamino)-5-aminouracil + Phosphate | cytosol | 3.1.3.- | - | -
GTP diphosphokinase | ATP + GTP -> AMP + Guanosine 3'-diphosphate 5'-triphosphate + H+ | cytosol | 2.7.6.5 | WP_011357155.1 | -
Guanosine 3'-diphosphate 5'-triphosphate 3'-diphosphatase | Guanosine 3'-diphosphate 5'-triphosphate + H2O -> GTP + Diphosphate | cytosol | 3.1.7.2 | WP_011358739.1 | -
Hydroxymethylpyrimidine kinase (ATP) | 4-Amino-5-hydroxymethyl-2-methylpyrimidine + ATP -> 4-Amino-2-methyl-5-phosphomethylpyrimidine + ADP + H+ | cytosol | 2.7.1.49 | WP_011357693.1 | -
Isochorismate synthase | Chorismate <-> Isochorismate | cytosol | 5.4.4.2 | WP_011357095.1 | -
Lipoyl(octanoyl) transferase | H+ + Octanoyl-ACP (n-C8:0ACP) -> Acyl carrier protein + Octanoate (protein bound) | cytosol | - | - | -
3-methyl-2-oxobutanoate hydroxymethyltransferase | 3-Methyl-2-oxobutanoate + H2O + 5,10-Methylenetetrahydrofolate -> 2-Dehydropantoate + 5,6,7,8-Tetrahydrofolate | cytosol | 2.1.2.11 | WP_011358059.1 | -
2-dehydropantoate 2-reductase | 2-Dehydropantoate + H+ + NADPH -> NADP+ + (R)-Pantoate | cytosol | 1.1.1.169 | WP_011357362.1 | -
NAD diphosphatase | H2O + NAD+ -> AMP + 2 H+ + NMN | cytosol | 3.6.1.9 | WP_011357253.1 or WP_041464183.1 | -
Nicotinamide-nucleotide adenylyltransferase | ATP + H+ + NMN -> NAD+ + Diphosphate | cytosol | 2.7.7.18 | WP_011358805.1 | -
NAD kinase | ATP + NAD+ -> ADP + H+ + NADP+ | cytosol | 2.7.1.23 | WP_011358762.1 | -
NAD synthase (nh3) | ATP + Deamino-NAD+ + Ammonium -> AMP + H+ + NAD+ + Diphosphate | cytosol | 6.3.1.5 | WP_011357322.1 and WP_011358226.1 | -
Octanoate non-lipoylated apo domain ligase | ATP + H+ + Octanoate (n-C8:0) -> AMP + Octanoate (protein bound) + Diphosphate | cytosol | - | - | -
Tyrosine lyase | S-Adenosyl-L-methionine + NADPH + L-Tyrosine -> P-Cresol + 5'-Deoxyadenosine + Dehydroglycine + H+ + L-Methionine + NADP+ | cytosol | 4.1.99.19 | WP_041463881.1 | -

Genes: WP_011358699.1, WP_011358409.1, WP_011358834.1, WP_011358316.1, WP_011358423.1, WP_011358194.1, WP_011357476.1, WP_011358495.1, WP_041463754.1, WP_011356915.1, WP_011356909.1, WP_041463946.1, WP_011358227.1, WP_011356914.1, WP_011358273.1, WP_011356985.1, WP_011358305.1, WP_011358317.1, WP_011358483.1, WP_011358244.1, WP_011357091.1, WP_011358800.1, WP_011358402.1, WP_011357953.1, WP_011358491.1, WP_011358458.1, WP_011358462.1, WP_011358393.1, WP_041464034.1, WP_011357253.1, WP_011357993.1, WP_011357956.1, WP_011357362.1, WP_011356843.1, WP_011357213.1, WP_011358216.1, WP_011358502.1, WP_011358750.1, WP_011357155.1, WP_011358739.1, WP_011358157.1, WP_041464184.1, WP_011358087.1, WP_011358353.1, WP_041463790.1, WP_011358158.1, WP_011357693.1, WP_011357031.1, WP_011356998.1, WP_011356999.1, WP_011357095.1, WP_011358490.1, WP_011357818.1, WP_011358324.1, WP_011358046.1, WP_011358059.1, WP_041464183.1, WP_011358762.1, WP_011357322.1, WP_011358226.1, WP_011358805.1, WP_011357033.1, WP_011358433.1, WP_011357094.1, WP_011358360.1, WP_011358459.1, WP_011357209.1, WP_011357337.1, WP_011358139.1, WP_041463704.1, WP_041463863.1, WP_011358623.1, WP_011358221.1, WP_011357924.1, WP_011357333.1, WP_011358701.1, WP_011357480.1, WP_011357092.1, WP_011356815.1, WP_011356816.1, WP_041463879.1, WP_041463880.1, WP_011357089.1, WP_011357090.1, WP_011357694.1, WP_011358290.1, WP_011358293.1, WP_011358640.1, WP_041463881.1, WP_011358476.1, WP_011358704.1

Subsystem: Cofactor and Prosthetic Group Biosynthesis